Pathway: Parathyroid hormone synthesis, secretion and action - Sarcophilus harrisii (Tasmanian devil)
KEGG pathway shr04928
Organism: Sarcophilus harrisii (Tasmanian devil) (Eukaryotes > Animals > Mammals > other Metatheria)
Genes are placed on KEGG's reference pathway by orthology. The organism may not use every step.
Class: Organismal Systems > Endocrine system

Parathyroid hormone (PTH) is a key regulator of calcium and phosphorus homeostasis. The principal regulators of PTH secretion are extracellular ionized calcium (Ca2+) and 1,25-dihydroxyvitamin D (1,25(OH)2D3). Under conditions of dietary Ca restriction, a decrement in serum Ca concentration induces release of PTH from the parathyroid gland. PTH acts on bone and kidney to stimulate bone turnover, increase the circulating levels of 1,25(OH)2D3 and calcium and inhibit the reabsorption of phosphate from the glomerular filtrate. This hormone exerts its actions via binding to the PTH/PTH-related peptide receptor (PTH1R). PTH1R primarily activates two sub-types of heterotrimeric Gproteins: Gs and Gq , which in turn regulate the activity of adenylyl cyclases and phospholipase C (PLC) that control the flow of cAMP/PKA and IP/PKC signaling cascades, respectively.

[Interactions and regulation (reference wiring, genes placed by orthology)]
- Calcium cation activates CASR.
- CASR activates GNAI2/GNAI1/GNAI3 and GNAQ/GNA11.
- GNAI2/GNAI1/GNAI3 inhibits ADCY1 group (ADCY1, ADCY2, ADCY3, ADCY4, ADCY6, ADCY7, ADCY8, ADCY9).
- ADCY1 group activates 3',5'-Cyclic AMP.
- GNAQ/GNA11 activates PLCB3 group (PLCB3, PLCB2, PLCB4, PLCB1).
- PLCB3 group activates D-myo-Inositol 1,4,5-trisphosphate.
- D-myo-Inositol 1,4,5-trisphosphate activates ITPR1/ITPR2/ITPR3.
- GCM2/GCM1 induces expression of PTH.
- MAFB induces expression of PTH.
- GATA3 induces expression of PTH.
- SP1 induces expression of PTH.
- FGF23 activates FGFR1.
- FGFR1 binds KL.
- Calcitriol activates VDR.
- VDR represses expression of PTH.
- MAPK1/MAPK3 activates EGR1.
- EGR1 represses expression of PTH.
- The complex of FGFR1 + KL indirectly activates MAPK1/MAPK3.
- MAPK1/MAPK3 activates SGK1 by phosphorylation.
- MAPK1/MAPK3 indirectly inhibits 100913970 [CYP27B1].
- MAPK1/MAPK3 indirectly activates 100916072 [CYP24A1].
- SGK1 activates WNK3 group (WNK3, WNK4, WNK1, WNK2) and NHERF1 by phosphorylation.
- WNK3 group activates 100914398 [TRPV5] and STK39/OXSR1 by phosphorylation.
- STK39/OXSR1 activates SLC12A3 by phosphorylation.
- Calcium cation activates PRKCA/PRKCB/PRKCG.
- PRKCA/PRKCB/PRKCG activates 100914398 [TRPV5] and NHERF1 by phosphorylation.
- SLC34A1 group (SLC34A1, SLC34A3, 100927806 [SLC34A], 100928060 [SLC34A], 100928317 [SLC34A], 100928837 [SLC34A]) binds NHERF1.
- PTH activates PTH1R.
- PTH1R activates ARRB1/ARRB2, GNAQ/GNA11, GNAS, GNA12/GNA13 and GNAI2/GNAI1/GNAI3.
- PLCB3 group activates Diacylglycerol.
- Diacylglycerol activates PRKCA/PRKCB/PRKCG.
- GNA12/GNA13 activates ARHGEF1/ARHGEF11/AKAP13.
- ARHGEF1/ARHGEF11/AKAP13 activates RHOA.
- RHOA activates PLD2/PLD1.
- GNAS activates ADCY1 group.
- 3',5'-Cyclic AMP activates PRKACA group (PRKACA, PRKACB, 100913731 [PKA], 100929360 [PKA]).
- PRKACA group indirectly activates 100913970 [CYP27B1].
- PRKACA group indirectly inhibits 100916072 [CYP24A1] and MEF2A/MEF2C/MEF2D.
- PRKACA group activates 100914398 [TRPV5], NHERF1, NACA, CREB1 group (CREB1, ATF2, CREB3L1, CREB3, CREB3L3, CREB3L4, CREB3L2, ATF4, CREB5, ATF6B) and RUNX2 by phosphorylation.
- PRKACA group indirectly induces expression of NR4A2.
- NR4A2 induces expression of FGF23.
- MEF2A/MEF2C/MEF2D induces expression of SOST.
- RUNX2 induces expression of MMP13.
- CREB1 group induces expression of TNFSF11, BCL2, CDKN1A and FOS.
- ARRB1/ARRB2 activates ARAF/BRAF/RAF1.
- ARAF/BRAF/RAF1 activates MAP2K1 by phosphorylation.
- MAP2K1 activates MAPK1/MAPK3 by phosphorylation.
- GNAI2/GNAI1/GNAI3 activates MMP14 group (MMP14, MMP15, MMP16, MMP17, MMP24, MMP25).
- MMP14 group activates HBEGF.
- HBEGF activates EGFR.
- EGFR indirectly activates MAPK1/MAPK3.
- PTHLH activates PTH1R.
- The complex of NACA + JUND induces expression of BGLAP and LRP5/LRP6.
- FOS binds RUNX2.

[Genes]
- CASR (100923241): extracellular calcium-sensing receptor [K04612]
- GNAI2 (100914706): guanine nucleotide-binding protein G(i) subunit alpha-2 [K04630]
- GNAI1 (100916740): guanine nucleotide-binding protein G(i) subunit alpha-1 isoform X1 [K04630]
- GNAI3 (100928725): guanine nucleotide-binding protein G(i) subunit alpha [K04630]
- ADCY1 (100922193): adenylate cyclase type 1 [K08041; EC 4.6.1.1]
- ADCY2 (100922434): adenylate cyclase type 2 [K08042; EC 4.6.1.1]
- ADCY3 (100925657): adenylate cyclase type 3 [K08043; EC 4.6.1.1]
- ADCY4 (100920243): adenylate cyclase type 4 isoform X1 [K08044; EC 4.6.1.1]
- ADCY6 (100932634): adenylate cyclase type 6 isoform X1 [K08046; EC 4.6.1.1]
- ADCY7 (100929278): adenylate cyclase type 7 isoform X3 [K08047; EC 4.6.1.1]
- ADCY8 (100923926): adenylate cyclase type 8 isoform X1 [K08048; EC 4.6.1.1]
- ADCY9 (100926025): adenylate cyclase type 9 isoform X2 [K08049; EC 4.6.1.1]
- GNAQ (100916183): guanine nucleotide-binding protein G(q) subunit alpha isoform X1 [K04634]
- GNA11 (100920179): guanine nucleotide-binding protein subunit alpha-11 [K04635]
- PLCB3 (100922938): 1-phosphatidylinositol 4,5-bisphosphate phosphodiesterase beta-3 [K05858; EC 3.1.4.11]
- PLCB2 (100929015): 1-phosphatidylinositol 4,5-bisphosphate phosphodiesterase beta-2 isoform X1 [K05858; EC 3.1.4.11]
- PLCB4 (100934049): 1-phosphatidylinositol 4,5-bisphosphate phosphodiesterase beta-4 isoform X1 [K05858; EC 3.1.4.11]
- PLCB1 (100934311): 1-phosphatidylinositol 4,5-bisphosphate phosphodiesterase beta-1 isoform X1 [K05858; EC 3.1.4.11]
- ITPR1 (100918532): inositol 1,4,5-trisphosphate receptor type 1 isoform X7 [K04958]
- ITPR2 (100921270): inositol 1,4,5-trisphosphate receptor type 2 [K04959]
- ITPR3 (100916996): inositol 1,4,5-trisphosphate receptor type 3 isoform X2 [K04960]
- GCM2 (100924979): chorion-specific transcription factor GCMb [K21598]
- GCM1 (100929840): chorion-specific transcription factor GCMa [K21598]
- MAFB (100920770): transcription factor MafB [K09036]
- GATA3 (100921006): trans-acting T-cell-specific transcription factor GATA-3 isoform X1 [K17895]
- SP1 (100930024): transcription factor Sp1 isoform X1 [K04684]
- VDR (100921806): vitamin D3 receptor [K08539]
- RXRA (100926708): retinoic acid receptor RXR-alpha isoform X3 [K08524]
- RXRB (100914649): retinoic acid receptor RXR-beta isoform X2 [K08525]
- RXRG (100932014): retinoic acid receptor RXR-gamma isoform X1 [K08526]
- FGF23 (100914586): fibroblast growth factor 23 [K22428]
- FGFR1 (100914347): fibroblast growth factor receptor 1 isoform X1 [K04362; EC 2.7.10.1]
- KL (100917671): klotho [K14756; EC 3.2.1.31]
- MAPK1 (100913231): mitogen-activated protein kinase 1 isoform X1 [K04371; EC 2.7.11.24]
- MAPK3 (100934330): mitogen-activated protein kinase 3 [K04371; EC 2.7.11.24]
- EGR1 (100921820): early growth response protein 1 [K09203]
- PTH (100924251): LOW QUALITY PROTEIN: parathyroid hormone [K05261]
- SGK1 (100935143): serine/threonine-protein kinase Sgk1 isoform X3 [K13302; EC 2.7.11.1]
- WNK3 (100914421): serine/threonine-protein kinase WNK3 [K08867; EC 2.7.11.1]
- WNK4 (100916649): serine/threonine-protein kinase WNK4 isoform X1 [K08867; EC 2.7.11.1]
- WNK1 (100925454): serine/threonine-protein kinase WNK1 isoform X1 [K08867; EC 2.7.11.1]
- WNK2 (100934413): serine/threonine-protein kinase WNK2 isoform X1 [K08867; EC 2.7.11.1]
- STK39 (100923589): STE20/SPS1-related proline-alanine-rich protein kinase isoform X1 [K08835; EC 2.7.11.1]
- OXSR1 (100927490): serine/threonine-protein kinase OSR1 isoform X1 [K08835; EC 2.7.11.1]
- SLC12A3 (100916687): solute carrier family 12 member 3 isoform X1 [K14426]
- PTHLH (100917445): parathyroid hormone-related protein isoform X2 [K22608]
- PTH1R (100932430): parathyroid hormone/parathyroid hormone-related peptide receptor [K04585]
- PRKCA (100913337): protein kinase C alpha type [K02677; EC 2.7.11.13]
- PRKCB (100924022): protein kinase C beta type isoform X1 [K19662; EC 2.7.11.13]
- PRKCG (100935225): protein kinase C gamma type [K19663; EC 2.7.11.13]
- 100914398: transient receptor potential cation channel subfamily V member 5 [K04974]
- SLC34A1 (100914682): sodium-dependent phosphate transport protein 2A [K14683]
- 100927806: sodium-dependent phosphate transport protein 2B [K14683]
- 100928060: sodium-dependent phosphate transport protein 2B isoform X1 [K14683]
- 100928317: sodium-dependent phosphate transport protein 2B-like [K14683]
- 100928837: LOW QUALITY PROTEIN: sodium-dependent phosphate transport protein 2B [K14683]
- SLC34A3 (100929537): sodium-dependent phosphate transport protein 2C [K14683]
- NHERF1 (100923352): Na(+)/H(+) exchange regulatory cofactor NHE-RF1 isoform X1 [K13365]
- GNAS (100930666): guanine nucleotide-binding protein G(s) subunit alpha [K04632]
- PDE4D (100915475): cAMP-specific 3',5'-cyclic phosphodiesterase 4D isoform X1 [K13293; EC 3.1.4.53]
- PDE4C (100927911): cAMP-specific 3',5'-cyclic phosphodiesterase 4C isoform X1 [K13293; EC 3.1.4.53]
- PDE4A (100931985): cAMP-specific 3',5'-cyclic phosphodiesterase 4A isoform X5 [K13293; EC 3.1.4.53]
- PDE4B (100934368): cAMP-specific 3',5'-cyclic phosphodiesterase 4B isoform X1 [K13293; EC 3.1.4.53]
- 100913731: cAMP-dependent protein kinase catalytic subunit alpha-like [K04345; EC 2.7.11.11]
- PRKACA (100915481): cAMP-dependent protein kinase catalytic subunit alpha [K04345; EC 2.7.11.11]
- 100929360: cAMP-dependent protein kinase catalytic subunit alpha [K04345; EC 2.7.11.11]
- PRKACB (100934183): cAMP-dependent protein kinase catalytic subunit beta isoform X2 [K04345; EC 2.7.11.11]
- 100913970: 25-hydroxyvitamin D-1 alpha hydroxylase, mitochondrial [K07438; EC 1.14.15.18]
- 100916072: 1,25-dihydroxyvitamin D(3) 24-hydroxylase, mitochondrial [K07436; EC 1.14.15.16]
- MEF2A (100917719): myocyte-specific enhancer factor 2A isoform X8 [K09260]
- MEF2C (100932067): myocyte-specific enhancer factor 2C isoform X3 [K04454]
- MEF2D (100914053): myocyte-specific enhancer factor 2D isoform X1 [K09262]
- SOST (100929236): sclerostin [K16834]
- NR4A2 (100927247): nuclear receptor subfamily 4 group A member 2 isoform X2 [K08558]
- NACA (100927956): nascent polypeptide-associated complex subunit alpha isoform X2 [K03626]
- JUND (100928177): LOW QUALITY PROTEIN: transcription factor jun-D [K04449]
- BGLAP (100923875): osteocalcin [K22609]
- LRP5 (100916936): low-density lipoprotein receptor-related protein 5 [K03068]
- LRP6 (100930633): low-density lipoprotein receptor-related protein 6 [K03068]
- CREB1 (100913327): cyclic AMP-responsive element-binding protein 1 isoform X1 [K05870]
- ATF2 (100914193): cyclic AMP-dependent transcription factor ATF-2 isoform X3 [K04450]
- CREB3L1 (100913890): cyclic AMP-responsive element-binding protein 3-like protein 1 [K09048]
- CREB3 (100916355): cyclic AMP-responsive element-binding protein 3 [K09048]
- CREB3L3 (100917654): cyclic AMP-responsive element-binding protein 3-like protein 3 isoform X1 [K09048]
- CREB3L4 (100923082): cyclic AMP-responsive element-binding protein 3-like protein 4 [K09048]
- CREB3L2 (100926416): cyclic AMP-responsive element-binding protein 3-like protein 2 [K09048]
- ATF4 (100913697): cyclic AMP-dependent transcription factor ATF-4 [K04374]
- CREB5 (100922067): cyclic AMP-responsive element-binding protein 5 isoform X1 [K09047]
- ATF6B (100932966): cyclic AMP-dependent transcription factor ATF-6 beta isoform X1 [K09049]
- TNFSF11 (105750026): tumor necrosis factor ligand superfamily member 11 [K05473]
- BCL2 (100934666): apoptosis regulator Bcl-2 [K02161]
- CDKN1A (100926666): cyclin-dependent kinase inhibitor 1 [K06625]
- FOS (100924435): proto-oncogene c-Fos [K04379]
- RUNX2 (100917959): LOW QUALITY PROTEIN: runt-related transcription factor 2 [K09278]
- MMP13 (100915582): collagenase 3 [K07994; EC 3.4.24.-]
- GNA12 (100916443): guanine nucleotide-binding protein subunit alpha-12 [K04346]
- GNA13 (100932191): guanine nucleotide-binding protein subunit alpha-13 [K04639]
- ARHGEF1 (105750075): LOW QUALITY PROTEIN: rho guanine nucleotide exchange factor 1 [K12330]
- ARHGEF11 (100927520): rho guanine nucleotide exchange factor 11 isoform X1 [K12331]
- AKAP13 (100934555): A-kinase anchor protein 13 isoform X1 [K16529]
- RHOA (100921931): transforming protein RhoA [K04513]
- PLD2 (100914579): phospholipase D2 [K01115; EC 3.1.4.4]
- PLD1 (100926651): phospholipase D1 isoform X1 [K01115; EC 3.1.4.4]
- ARRB1 (100916629): beta-arrestin-1 isoform X1 [K04439]
- ARRB2 (100919435): beta-arrestin-2 isoform X1 [K04439]
- ARAF (100913901): serine/threonine-protein kinase A-Raf [K08845; EC 2.7.11.1]
- BRAF (100934801): serine/threonine-protein kinase B-raf isoform X1 [K04365; EC 2.7.11.1]
- RAF1 (100935202): RAF proto-oncogene serine/threonine-protein kinase isoform X2 [K04366; EC 2.7.11.1]
- MAP2K1 (100921899): dual specificity mitogen-activated protein kinase kinase 1 isoform X1 [K04368; EC 2.7.12.2]
- MMP14 (100932143): matrix metalloproteinase-14 [K07763; EC 3.4.24.80]
- MMP15 (100918600): matrix metalloproteinase-15 [K07995; EC 3.4.24.-]
- MMP16 (100920437): matrix metalloproteinase-16 [K07996; EC 3.4.24.-]
- MMP17 (100934408): matrix metalloproteinase-17 [K07997; EC 3.4.24.-]
- MMP24 (100915287): matrix metalloproteinase-24 [K08002; EC 3.4.24.-]
- MMP25 (100914363): matrix metalloproteinase-25 [K08003; EC 3.4.24.-]
- HBEGF (100933188): proheparin-binding EGF-like growth factor [K08523]
- EGFR (100914017): epidermal growth factor receptor isoform X1 [K04361; EC 2.7.10.1]
